Organism: Methylobacterium tarhaniae. Proteins placed by automatic annotation (unreviewed entries).

Sub-pathway: 2-hydroxy-3-oxobutyl phosphate from D-ribulose 5-phosphate
Step 1 of 1: 3,4-dihydroxy-2-butanone-4-phosphate synthase (EC 4.1.99.12). Genes: ribB (VQ03_01645, A0A0J6TFK7)
  D-ribulose 5-phosphate = (2S)-2-hydroxy-3-oxobutyl phosphate + formate + H(+) [RHEA:18457]

Sub-pathway: 5-amino-6-(D-ribitylamino)uracil from GTP
Step 1 of 4: GTP cyclohydrolase II (EC 3.5.4.25). Genes: ribA (VQ03_09475, A0A0J6TBT8)
  GTP + 4 H2O = 2,5-diamino-6-hydroxy-4-(5-phosphoribosylamino)-pyrimidine + formate + 2 phosphate + 3 H(+) [RHEA:23704]
Step 2 of 4: diaminohydroxyphosphoribosylaminopyrimidine deaminase (EC 3.5.4.26); 5-amino-6-(5-phosphoribosylamino)uracil reductase (EC 1.1.1.193). Genes: VQ03_03545 (A0A0J6TAS8)
  2,5-diamino-6-hydroxy-4-(5-phosphoribosylamino)-pyrimidine + H2O + H(+) = 5-amino-6-(5-phospho-D-ribosylamino)uracil + NH4(+) [RHEA:21868]
  5-amino-6-(5-phospho-D-ribitylamino)uracil + NADP(+) = 5-amino-6-(5-phospho-D-ribosylamino)uracil + NADPH + H(+) [RHEA:17845]

Sub-pathway: riboflavin from 2-hydroxy-3-oxobutyl phosphate and 5-amino-6-(D-ribitylamino)uracil
Step 1 of 2: 6,7-dimethyl-8-ribityllumazine synthase (EC 2.5.1.78). Genes: ribH (VQ03_03500, A0A0J6TEK3)
  (2S)-2-hydroxy-3-oxobutyl phosphate + 5-amino-6-(D-ribitylamino)uracil = 6,7-dimethyl-8-(1-D-ribityl)lumazine + phosphate + 2 H2O + H(+) [RHEA:26152]

Not placed at a step:
Other members. Genes: VQ03_06620 (A0A0J6TD02)

Pathway: riboflavin biosynthesis (cofactor biosynthesis) in Methylobacterium tarhaniae.
